Reactions with no subsystem in Propionibacterium propionicum F0230a
Subsystem of AGORA2 Propionibacterium propionicum F0230a, a genome-scale metabolic model of Propionibacterium propionicum F0230a, version 2.01. It holds 1 reaction.

- 0.0030965 10-Formyltetrahydrofolate + 0.0030965 2-Demethylmenaquinone 8 + 0.0030965 5-Methyltetrahydrofolate + 0.0030965 acyl carrier protein + 0.025011 Peptidoglycan polymer (n subunits) + 0.0030965 Adenosylcobalamin + 0.42793 L-alanine + 0.0030965 S-Adenosyl-L-methionine + 0.2467 L-arginine + 0.20083 L-asparagine + 0.20083 L-aspartate + 40.1102 ATP + 0.0030965 calcium(2+) + 0.0030965 Chloride + 0.010648 cardiolipin (tetraoctadecanoyl, n-C18:0) + 0.010648 cardiolipin (14-methyl-hexadecanoyl, anteiso-C17) + 0.010648 cardiolipin (15-methyl-hexadecanoyl, iso-C17) + 0.0030965 CoA + 0.0030965 Co2+ + 0.084104 CTP + 0.0030965 Cu2+ + 0.076146 L-cysteine + 0.010873 dATP + 0.021163 dCTP + 0.021163 dGTP + DNA replication + 0.010873 dTTP + 0.0030965 FAD + 0.0030965 Fe2+ + 0.0030965 Fe3+ + 0.21909 L-glutamine + 0.21909 L-glutamate + 0.50987 Glycine + 0.001806 glycerol teichoic acid (n=45), linked, unsubstituted + 0.001806 glycerol teichoic acid (n=45), linked, D-ala substituted + 0.001806 glycerol teichoic acid (n=45), linked, glucose substituted + 0.0030965 Reduced glutathione + 0.13541 GTP + 35.5403 H2O + 0.079264 L-histidine + 0.2418 L-isoleucine + 0.0030965 potassium + 0.37539 L-leucine + 0.28544 L-lysine + 0.1278 L-methionine + 0.0030965 magnesium + 0.0030965 Mn2+ + 0.0030965 Menaquinone 8 + 0.0030965 NAD+ + 0.0030965 NADP+ + 0.010648 phosphatidylethanolamine (dioctadecanoyl, n-C18:0) + 0.010648 Phosphatidylethanolamine (14-methyl-hexadecanoyl, anteiso-C17) + 0.010648 Phosphatidylethanolamine (15-methyl-hexadecanoyl, iso-C17) + 0.010648 Phosphatidylglycerol (dioctadecanoyl, n-C18:0) + 0.010648 Phosphatidylglycerol (14-methyl-hexadecanoyl, anteiso-C17) + 0.010648 Phosphatidylglycerol (15-methyl-hexadecanoyl, iso-C17) + 0.15452 L-phenylalanine + 0.0030965 Protoheme + 0.18435 L-proline + Protein biosynthesis + 0.0030965 Putrescine + 0.0030965 Pyridoxal 5-phosphate + 0.0030965 Ubiquinone-8 + 0.0030965 Riboflavin + RNA transcription + 0.17946 L-serine + 0.0030965 Siroheme + 0.0030965 sulfate + 0.0030965 Spermidine + 0.001885 minor teichoic acid (acetylgalactosamine glucose phosphate, n=30) + 0.0030965 5,6,7,8-Tetrahydrofolate + 0.0030965 Thiamine diphosphate + 0.21107 L-threonine + 0.047202 L-tryptophan + 0.12068 L-tyrosine + 0.025011 Undecaprenyl diphosphate + 0.001806 UDP-D-glucuronate + 0.090832 UTP + 0.35223 L-valine + 0.0030965 Zinc => 0.025011 Peptidoglycan polymer (n-1 subunits) + 40 ADP + 0.0030965 apoprotein + Produced biomass + 0.0030965 Cobinamide + 0.0030965 5,6-Dimethylbenzimidazole + 40 H+ + 39.9969 phosphate + 0.48459 Diphosphate in the cytoplasm. biomass475, no gene assigned.